N-Glycan biosynthesis in Yarrowia lipolytica CLIB122
Subsystem of iYL619_PCP (YeastsModels), a genome-scale metabolic model of Yarrowia lipolytica CLIB122. It holds 4 reactions and 8 genes.

1. Dolichyl-diphosphate phosphohydrolase
   Dolichyl diphosphate + H2O => Dolichol phosphate + Phosphate + 3 H+  (cytoplasm)
   Genes: YALI0D21032g

2. GDPmannose:dolichyl-phosphate O-beta-D-mannosyltransferase
   GDP-D-mannose + Dolichol phosphate => GDP + Dolichyl phosphate D-mannose  (cytoplasm)
   Genes: YALI0D06281g and YALI0B05500g and YALI0A18656g

3. Dolichyl-phosphate-mannose--protein mannosyltransferase,
   Dolichyl phosphate D-mannose => Dolichol phosphate + H+ + Mannan  (cytoplasm)
   Genes: YALI0C23364g or YALI0E05929g or YALI0E15081g

4. CTP:dolichol O-phosphotransferase
   CTP + Dolichol => CDP + Dolichol phosphate + H+  (cytoplasm)
   Genes: YALI0E18942g